3,4-dihydroxybenzoate biosynthesis in Paraburkholderia sprentiae WSM5005

Class: Aromatic compound metabolism. Proteins placed by automatic annotation (unreviewed entries).

Sub-pathway: 3,4-dihydroxybenzoate from 3-dehydroquinate
Step 2 of 2: 3-dehydroshikimate dehydratase (EC 4.2.1.118). Genes: BJG93_24225 (A0A1I9YQI0)
  3-dehydroshikimate = 3,4-dihydroxybenzoate + H2O [RHEA:24848]
